# Biosynthesis of unsaturated fatty acids - Phaeobacter porticola
KEGG pathway php01040
Organism: Phaeobacter porticola (Prokaryotes > Bacteria > Alphaproteobacteria > Phaeobacter)
Projected from a reference pathway through KEGG orthologs, so not all of it need apply to this organism.
Class: Metabolism > Lipid metabolism

## Reactions
* Palmitoyl-CoA => Hexadecanoic acid. Palmitoyl-CoA + H2O <=> CoA + Hexadecanoic acid (R01274, EC 3.1.2.2, 3.1.2.20, 3.1.2.-). Catalysed by acyl-CoA thioesterase I: PhaeoP97_02581; acyl-CoA thioesterase II: tesB (PhaeoP97_01578).
